RNA biosynthesis > DNA-dependent RNA polymerase complexes > RNA polymerase V complex > subunit NRPE1
Manihot esculenta, MapMan bin assignment (MapMan store resource 540)

Identifier: 15.1.5.1
Parent bin: RNA biosynthesis > DNA-dependent RNA polymerase complexes > RNA polymerase V complex

Genes assigned to this bin (1):
- LOC110612899 (DNA-directed RNA polymerase V subunit 1)
